A KEGG organism pathway
Organism: Salimicrobium jeotgali (Prokaryotes > Bacteria > Bacilli > Salimicrobium)
Projected from a reference pathway through KEGG orthologs, so not all of it need apply to this organism.

[Reaction sequence 1]
1) Acetyl-CoA <=> Acetyl phosphate. Acetyl-CoA + Orthophosphate <=> CoA + Acetyl phosphate (R00230, EC 2.3.1.8). Catalysed by phosphate acetyltransferase: AAV35_002090.
2) Acetyl phosphate <=> Acetate. ATP + Acetate <=> ADP + Acetyl phosphate (R00315, EC 2.7.2.1). Catalysed by acetate kinase: AAV35_004580.

[Further reactions]
- L-Glutamate => 2-Oxoglutarate. L-Glutamate + NAD+ + H2O <=> 2-Oxoglutarate + Ammonia + NADH + H+ (R00243, EC 1.4.1.2). Catalysed by glutamate dehydrogenase: AAV35_006040.
- L-Alanine <=> Pyruvate. L-Alanine + NAD+ + H2O <=> Pyruvate + Ammonia + NADH + H+ (R00396, EC 1.4.1.1). Catalysed by alanine dehydrogenase: AAV35_001235.

Name of this pathway: Taurine and hypotaurine metabolism - Salimicrobium jeotgali
KEGG pathway sje00430
Class: Metabolism > Metabolism of other amino acids

[Modules complete in this genome]
- Phosphate acetyltransferase-acetate kinase pathway, acetyl-CoA => acetate (M00579)
